Organism: Aeromonas lusitana. Proteins placed by automatic annotation (unreviewed entries).

Sub-pathway: agmatine from L-arginine
Step 1 of 1: arginine decarboxylase (EC 4.1.1.19). Genes: speA (CUC44_08710, A0A2M8HAW3)
  L-arginine + H(+) = agmatine + CO2 [RHEA:17641]

Pathway: agmatine biosynthesis (amine and polyamine biosynthesis) in Aeromonas lusitana.
